Organism: Fusarium anthophilum. Proteins placed by automatic annotation (unreviewed entries).

Member: 3-hydroxyisobutyrate dehydrogenase (EC 1.1.1.31). Genes: FANTH_14164 (A0A8H4YK06)
  3-hydroxy-2-methylpropanoate + NAD(+) = 2-methyl-3-oxopropanoate + NADH + H(+) [RHEA:17681]

Pathway: L-valine degradation (amino-acid degradation) in Fusarium anthophilum.
